Organism: Heterocephalus glaber
Source: Rat Genome Database Pathway Ontology annotations
Evidence codes: ISO sequence orthology

Genes annotated directly: ISO from SMPDB (29):
- Adra1a (adrenoceptor alpha 1A)
- Atp1a1 (ATPase Na+/K+ transporting subunit alpha 1)
- Atp1a3 (ATPase Na+/K+ transporting subunit alpha 3)
- Atp1b1 (ATPase Na+/K+ transporting subunit beta 1)
- Atp1b2 (ATPase Na+/K+ transporting subunit beta 2)
- Atp1b3 (ATPase Na+/K+ transporting subunit beta 3)
- Atp1b4 (ATPase Na+/K+ transporting family member beta 4)
- Cacna1a (calcium voltage-gated channel subunit alpha1 A)
- Cacna2d2 (calcium voltage-gated channel auxiliary subunit alpha2delta 2)
- Cacnb1 (calcium voltage-gated channel auxiliary subunit beta 1)
- Chrna4 (cholinergic receptor nicotinic alpha 4 subunit)
- Chrnb2 (cholinergic receptor nicotinic beta 2 subunit)
- Drd1 (dopamine receptor D1)
- Fxyd2 (FXYD domain containing ion transport regulator 2)
- Grin1 (glutamate ionotropic receptor NMDA type subunit 1)
- Grin2a (glutamate ionotropic receptor NMDA type subunit 2A)
- Grin3a (glutamate ionotropic receptor NMDA type subunit 3A)
- Htr1a (5-hydroxytryptamine receptor 1A)
- Kcnd2 (potassium voltage-gated channel subfamily D member 2)
- Kcnip2 (potassium voltage-gated channel interacting protein 2)
- LOC101721060 (sodium/potassium-transporting ATPase subunit alpha-4)
- Oprm1 (opioid receptor mu 1)
- Pcsk2 (proprotein convertase subtilisin/kexin type 2)
- Pomc (proopiomelanocortin)
- Scn10a (sodium voltage-gated channel alpha subunit 10)
- Scn1b (sodium voltage-gated channel beta subunit 1)
- Slc6a2 (solute carrier family 6 member 2)
- Slc6a3 (solute carrier family 6 member 3)
- Slc6a4 (solute carrier family 6 member 4)

Pathway: diphenoxylate pharmacodynamics pathway
The pathway of diphenoxylate-target interaction and of the biochemical or physiological responses to drug. Diphenoxylate is used for the treatment of diarrhea. Genetic variations can cause differences in the response of the organism to the drug.
Identifier: PW:0002572
Parent terms: is a diphenoxylate drug pathway
